Arginine and proline metabolism in Tepidibacillus decaturensis Z9
Subsystem of EMBL GEMs Tepidibacillus decaturensis Z9, a genome-scale metabolic model of Tepidibacillus decaturensis Z9. It holds 25 reactions and 26 genes.
The model file names no subsystems; reactions are grouped by the subsystem or pathway that their identifiers have in BiGG, VMH, KEGG or MetaCyc, so a group may be only a fragment of its pathway.

1. Adenosylmethionine decarboxylase, EC 4.1.1.50
   S-Adenosyl-L-methionine + H+ -> S-Adenosylmethioninamine + CO2  (cytosol)
   Genes: WP_068722672.1 or WP_068724130.1

2. Spermidine synthase, EC 2.5.1.16
   S-Adenosylmethioninamine + Putrescine -> 5-Methylthioadenosine + H+ + Spermidine  (cytosol)
   Genes: WP_068727677.1

3. Methylthioadenosine nucleosidase, EC 3.2.2.9
   5-Methylthioadenosine + H2O -> 5-Methylthio-D-ribose + Adenine  (cytosol)
   Genes: WP_068722850.1 or WP_068722859.1

4. 5-methylthioribose kinase, EC 2.7.1.100
   5-Methylthio-D-ribose + ATP -> ADP + H+ + 5-Methylthio-5-deoxy-D-ribose 1-phosphate  (cytosol)
   Genes: WP_068726512.1

5. 5-methylthioribose-1-phosphate isomerase, EC 5.3.1.23
   5-Methylthio-5-deoxy-D-ribose 1-phosphate <-> 5-Methylthio-5-deoxy-D-ribulose 1-phosphate  (cytosol)
   Genes: WP_068726506.1

6. 5-Methylthio-5-deoxy-D-ribulose 1-phosphate dehydratase, EC 4.2.1.109
   5-Methylthio-5-deoxy-D-ribulose 1-phosphate -> H2O + 2,3-diketo-5-methylthio-1-phosphopentane  (cytosol)

7. 2,3-diketo-5-methylthio-1-phosphopentane degradation reaction
   H2O + O2 + 2,3-diketo-5-methylthio-1-phosphopentane -> Formate + 2 H+ + Phosphate + 2-keto-4-methylthiobutyrate  (cytosol)

8. 2-keto-4-methylthiobutyrate transamination, EC 2.6.1.5, 2.6.1.57
   L-Glutamate + 2-keto-4-methylthiobutyrate -> 2-Oxoglutarate + L-Methionine  (cytosol)
   Genes: WP_068726532.1

9. N-acetyl-g-glutamyl-phosphate reductase, EC 1.2.1.38
   N-Acetyl-L-glutamate 5-semialdehyde + NADP+ + Phosphate <-> N-Acetyl-L-glutamyl 5-phosphate + H+ + NADPH  (cytosol)
   Genes: WP_068726174.1

10. Carbamoyl-phosphate synthase (glutamine-hydrolysing), EC 6.3.5.5
   2 ATP + L-Glutamine + H2O + Bicarbonate -> 2 ADP + Carbamoyl phosphate + L-Glutamate + 2 H+ + Phosphate  (cytosol)
   Genes: (WP_068724614.1 and WP_068724616.1) or (WP_068726165.1 and WP_068726167.1)

11. Ornithine carbamoyltransferase, EC 2.1.3.3
   Carbamoyl phosphate + Ornithine <-> L-Citrulline + H+ + Phosphate  (cytosol)
   Genes: WP_068726163.1

12. Argininosuccinate synthase, EC 6.3.4.5
   L-Aspartate + ATP + L-Citrulline -> AMP + N(omega)-(L-Arginino)succinate + H+ + Diphosphate  (cytosol)
   Genes: WP_068726162.1

13. Argininosuccinate lyase, EC 4.3.2.1
   N(omega)-(L-Arginino)succinate <-> L-Arginine + Fumarate  (cytosol)
   Genes: WP_068726160.1 or WP_068726473.1

14. Arginine decarboxylase, EC 4.1.1.19
   L-Arginine + H+ -> Agmatine + CO2  (cytosol)
   Genes: WP_082732541.1

15. Agmatinase, EC 3.5.3.11
   Agmatine + H2O -> Putrescine + Urea  (cytosol)
   Genes: WP_068726700.1

16. N-acetylglutamate synthase, EC 2.3.1.1
   Acetyl-CoA + L-Glutamate -> N-Acetyl-L-glutamate + CoA + H+  (cytosol)
   Genes: WP_068726172.1

17. Acetylglutamate kinase, EC 2.7.2.8
   N-Acetyl-L-glutamate + ATP -> N-Acetyl-L-glutamyl 5-phosphate + ADP  (cytosol)
   Genes: WP_068726169.1

18. Glutamate 5-kinase, EC 2.7.2.11
   ATP + L-Glutamate -> ADP + L-Glutamate 5-phosphate  (cytosol)
   Genes: WP_068727597.1

19. Glutamate-5-semialdehyde dehydrogenase, EC 1.2.1.41
   L-Glutamate 5-phosphate + H+ + NADPH -> L-Glutamate 5-semialdehyde + NADP+ + Phosphate  (cytosol)
   Genes: WP_068725562.1

20. L-glutamate 5-semialdehyde dehydratase (spontaneous)
   L-Glutamate 5-semialdehyde -> 1-Pyrroline-5-carboxylate + H+ + H2O  (cytosol)
   Genes: none (spontaneous)

21. 1-pyrroline-5-carboxylate dehydrogenase, EC 1.5.1.12
   1-Pyrroline-5-carboxylate + 2 H2O + NAD+ -> L-Glutamate + H+ + NADH  (cytosol)
   Genes: WP_068722285.1

22. Pyrroline-5-carboxylate reductase, EC 1.5.1.2
   1-Pyrroline-5-carboxylate + 2 H+ + NADPH -> NADP+ + L-Proline  (cytosol)
   Genes: WP_068725560.1

23. Gamma-hydroxybutyrate dehydrogenase (NADH), EC 1.1.1.61
   H+ + NADH + Succinic semialdehyde <-> Gamma-hydroxybutyrate + NAD+  (cytosol)

24. N-acetylornithine deacetylase
   N-Acetyl-L-glutamate 5-semialdehyde + H2O -> Acetate + L-Glutamate 5-semialdehyde  (cytosol)

25. Succinate-semialdehyde dehydrogenase (NAD), EC 1.2.1.24
   H2O + NAD+ + Succinic semialdehyde -> 2 H+ + NADH + Succinate  (cytosol)
   Genes: WP_082732417.1

Genes: WP_068726169.1, WP_068726172.1, WP_068722672.1, WP_068724130.1, WP_068726700.1, WP_068726174.1, WP_082732541.1, WP_068726160.1, WP_068726473.1, WP_068726162.1, WP_068724614.1, WP_068724616.1, WP_068726165.1, WP_068726167.1, WP_068725562.1, WP_068727597.1, WP_068722850.1, WP_068722859.1, WP_068726506.1, WP_068726512.1, WP_068726163.1, WP_068722285.1, WP_068725560.1, WP_068727677.1, WP_082732417.1, WP_068726532.1